A KEGG organism pathway
Organism: Spiroplasma turonicum (Prokaryotes > Bacteria > Mycoplasmatota > Spiroplasma)
Derived from the reference map by orthology, which does not show that the pathway is active here.

Genes:
* dnaK (STURON_00795): molecular chaperone DnaK [K04043]
* groEL (STURON_00533): 60 kDa chaperonin GroEL [K04077; EC 5.6.1.7]

This pathway is Integrated stress response (ISR) signaling pathway - Spiroplasma turonicum.
KEGG pathway stur04156
Class: Cellular Processes > Cell growth and death
